One subsystem of EMBL GEMs Providencia heimbachae P12672, a genome-scale metabolic model of Providencia heimbachae P12672: 22 reactions and 27 genes.
The model file names no subsystems; reactions are grouped by the subsystem or pathway that their identifiers have in BiGG, VMH, KEGG or MetaCyc, so a group may be only a fragment of its pathway.

- D-Erythrose 4-phosphate + H2O + Phosphoenolpyruvate -> 2-Dehydro-3-deoxy-D-arabino-heptonate 7-phosphate + Phosphate in the cytosol. 3-deoxy-D-arabino-heptulosonate 7-phosphate synthetase (EC 2.5.1.54), encoded by WP_068439017.1 or WP_068439630.1 or WP_068441770.1 or WP_068443125.1.
- 2-Dehydro-3-deoxy-D-arabino-heptonate 7-phosphate -> 3-Dehydroquinate + Phosphate in the cytosol. 3-dehydroquinate synthase (EC 4.2.3.4), encoded by WP_068438984.1.
- 3-Dehydroquinate -> 3-Dehydroshikimate + H2O in the cytosol. 3-dehydroquinate dehydratase, irreversible (EC 4.2.1.10), encoded by WP_068440776.1.
- 3-Dehydroshikimate + H+ + NADPH <-> NADP+ + Shikimate in the cytosol. Shikimate dehydrogenase (EC 1.1.1.282), encoded by WP_068437257.1.
- ATP + Shikimate -> ADP + H+ + Shikimate 5-phosphate in the cytosol. Shikimate kinase (EC 2.7.1.71), encoded by WP_068438981.1 or WP_068439599.1.
- Phosphoenolpyruvate + Shikimate 5-phosphate <-> 5-O-(1-Carboxyvinyl)-3-phosphoshikimate + Phosphate in the cytosol. 3-phosphoshikimate 1-carboxyvinyltransferase (EC 2.5.1.19), encoded by WP_068442188.1.
- 5-O-(1-Carboxyvinyl)-3-phosphoshikimate -> Chorismate + Phosphate in the cytosol. Chorismate synthase (EC 4.2.3.5), encoded by WP_068444984.1.
- Chorismate + L-Glutamine -> Anthranilate + L-Glutamate + H+ + Pyruvate in the cytosol. Anthranilate synthase (EC 4.1.3.27), encoded by WP_068444135.1 and WP_068444140.1.
- Anthranilate + 5-Phospho-alpha-D-ribose 1-diphosphate -> Diphosphate + N-(5-Phospho-D-ribosyl)anthranilate in the cytosol. Anthranilate phosphoribosyltransferase (EC 2.4.2.18), encoded by WP_068444140.1.
- N-(5-Phospho-D-ribosyl)anthranilate -> 1-(2-Carboxyphenylamino)-1-deoxy-D-ribulose 5-phosphate in the cytosol. Phosphoribosylanthranilate isomerase (irreversible) (EC 5.3.1.24), encoded by WP_068444142.1.
- 1-(2-Carboxyphenylamino)-1-deoxy-D-ribulose 5-phosphate + H+ -> C'-(3-Indolyl)-glycerol 3-phosphate + CO2 + H2O in the cytosol. Indole-3-glycerol-phosphate synthase (EC 4.1.1.48), encoded by WP_068444142.1.
- C'-(3-Indolyl)-glycerol 3-phosphate + L-Serine -> Glyceraldehyde 3-phosphate + H2O + L-Tryptophan in the cytosol. Tryptophan synthase (indoleglycerol phosphate) (EC 4.2.1.20), encoded by WP_068444147.1 and WP_068444148.1.
- H2O + L-Tryptophan <-> Indole + Ammonium + Pyruvate in the cytosol. Tryptophanase (L-tryptophan) (EC 4.1.99.1), encoded by WP_068440748.1.
- Indole + L-Serine -> H2O + L-Tryptophan in the cytosol. Tryptophan synthase (indole) (EC 4.2.1.20), encoded by WP_068444147.1 and WP_068444148.1.
- C'-(3-Indolyl)-glycerol 3-phosphate -> Glyceraldehyde 3-phosphate + Indole in the cytosol. Tryptophan synthase (indoleglycerol phosphate) (EC 4.2.1.20), encoded by WP_068444147.1 and WP_068444148.1.
- 2-Oxoglutarate + L-Phenylalanine <-> L-Glutamate + Phenylpyruvate in the cytosol. Phenylalanine transaminase (EC 2.6.1.9), encoded by WP_068437574.1 or WP_068439709.1 or WP_068442239.1 or WP_068443345.1 or WP_068443813.1 or WP_068444547.1.
- 2-Oxoglutarate + L-Tyrosine <-> 3-(4-Hydroxyphenyl)pyruvate + L-Glutamate in the cytosol. Tyrosine transaminase (EC 2.6.1.1, 2.6.1.5, 2.6.1.57), encoded by WP_068437574.1 or WP_068442239.1 or WP_068443345.1 or WP_068444547.1.
- Chorismate -> Prephenate in the cytosol. Chorismate mutase (EC 5.4.99.5), encoded by WP_068439632.1 or WP_068439636.1.
- NAD+ + Prephenate -> 3-(4-Hydroxyphenyl)pyruvate + CO2 + NADH in the cytosol. Prephenate dehydrogenase (EC 1.3.1.12), encoded by WP_068439632.1.
- H+ + Prephenate -> CO2 + H2O + Phenylpyruvate in the cytosol. Prephenate dehydratase (EC 4.2.1.91), encoded by WP_068439636.1.
- H+ + Indolepyruvate <-> CO2 + Indole 3 acetaldehyde in the cytosol. Indole 3 pyruvate decarboxylase (EC 4.1.1.74), encoded by WP_068442640.1.
- H2O + Phosphotyrosine -> Phosphate + L-Tyrosine in the periplasm. Phospho-L-tyrosine phosphatase (periplasmic), encoded by WP_068442227.1.

Genes: WP_068444140.1, WP_068444135.1, WP_068439632.1, WP_068439636.1, WP_068444984.1, WP_068439017.1, WP_068439630.1, WP_068441770.1, WP_068443125.1, WP_068438984.1, WP_068440776.1, WP_068444142.1, WP_068442640.1, WP_068437574.1, WP_068439709.1, WP_068442239.1, WP_068443345.1, WP_068443813.1, WP_068444547.1, WP_068442188.1, WP_068437257.1, WP_068438981.1, WP_068439599.1, WP_068440748.1, WP_068444147.1, WP_068444148.1, WP_068442227.1

Subsystem: Tyrosine, Tryptophan, and Phenylalanine Metabolism